Entner-Doudoroff pathway in Rhodovulum steppense

Class: Carbohydrate metabolism. Proteins placed by automatic annotation (unreviewed entries).

Member: phosphogluconate dehydratase (EC 4.2.1.12). Genes: edd (EV216_10515, A0A4R1YXT0)
  6-phospho-D-gluconate = 2-dehydro-3-deoxy-6-phospho-D-gluconate + H2O [RHEA:17277]
